Organism: Sus scrofa

Inferred computationally, by protein orthology, from the curated human pathway; names of forms and residue numbers follow that pathway's proteins.

Steps in order:

(1) Dimerization of phosphorylated IRF3/IRF7
Equation: 2 phosphorylated IRF3/IRF7 → phosphorylated IRF3 and/or IRF7 dimer
Location: cytosol
Where:
  phosphorylated IRF3/IRF7 = any of Homologues of p-4S,T404-IRF3, phospho-Irf7 (IRF7)
  Homologues of p-4S,T404-IRF3 = any of phospho-IRF3 {O-phospho-L-serine at 396, O-phospho-L-serine at 398, O-phospho-L-serine at 402, O-phospho-L-serine at 405, O-phospho-L-threonine at 404}
  phospho-Irf7 (IRF7): with O-phospho-L-serine at 477, O-phospho-L-serine at 479
  phosphorylated IRF3 and/or IRF7 dimer = any of p-2S-IRF7:p-2S-IRF7, p-T,4S-IRF3:p-T,4S-IRF3
  p-2S-IRF7:p-2S-IRF7 = complex of 2 phospho-Irf7 (IRF7)
  p-T,4S-IRF3:p-T,4S-IRF3 = complex of 2 Homologues of p-4S,T404-IRF3
References, PMID: 12692549, 14555995
Follows, from another pathway: Phosphorylation of IRF-3/IRF7 and their release from the activated TLR complex
Followed by: step 2

(2) Dimerized phospho-IRF3/IRF7 is transported to the nucleus
Equation: phosphorylated IRF3 and/or IRF7 dimer [cytosol] → phosphorylated IRF3 and/or IRF7 dimer [nucleoplasm]
References, PMID: 12692549

Participating genes (2): IRF3, IRF7

These steps make up the pathway: TICAM1-dependent activation of IRF3/IRF7
Reactome R-SSC-9013973; GO: TRIF-dependent toll-like receptor signaling pathway (GO:0035666)

Parent pathway: Toll Like Receptor 3 (TLR3) Cascade

References, PMID: 17332413, 15502848, 28159912, 12855817, 14679297, 15210742